Organism: Propionibacterium acidifaciens F0233. Proteins placed by automatic annotation (unreviewed entries).

Member: glucuronate isomerase (EC 5.3.1.12). Genes: uxaC (HMPREF0682_2063, U2RNF8)
  D-glucuronate = D-fructuronate [RHEA:13049]

Pathway: pentose and glucuronate interconversion (carbohydrate metabolism) in Propionibacterium acidifaciens F0233.
